A KEGG organism pathway
Organism: Natronosalvus rutilus (Prokaryotes > Archaea > Methanobacteriota > Natronosalvus)
Genes are placed on KEGG's reference pathway by orthology. The organism may not use every step.

Reactions
di-trans,poly-cis-Undecaprenyl diphosphate => di-trans,poly-cis-Undecaprenyl phosphate. di-trans,poly-cis-Undecaprenyl diphosphate + H2O <=> di-trans,poly-cis-Undecaprenyl phosphate + Orthophosphate (R05627, EC 3.6.1.27). Catalysed by undecaprenyl-diphosphatase: NGM29_06425.

The pathway described above: Teichoic acid biosynthesis - Natronosalvus rutilus
KEGG pathway sawl00552
Class: Metabolism > Glycan biosynthesis and metabolism

Teichoic acids (TAs) are a class of cell surface glycopolymers found in the cell wall of Gram-positive bacteria. They are anionic polymers consisting of glycerol phosphate (GroP) or ribitol phosphate (RboP) repeat units linked by phosphodiester bonds. There are two types of teichoic acids: wall teichoic acid (WTA), which is attached to peptidoglycan by a disaccharide linkage unit, and lipoteichoic acid (LTA), which is attached to the plasma membrane by the Glc-DAG anchor. The repat units of both WTA and LTA may further be modified by glycosyl residues and/or D-alanine esters, generating structural variations.
